Bv6_155740_wuuo targets
Beta vulgaris, PlantRegMap

Method: promoter scan with the factor's binding motif, no further support

Genes with the motif in their promoter (289):
Bv_030711z3597, Bv2_045470_hpio, Bv4_078200_giyh, Bv4_078620_rija, Bv6_133450_shpp, Bv5_127100_setf, Bv2_047201z660, Bv_040811z7604, Bv7_159550_zkrf, Bv3_069000_jhzu, Bv8_195200_nxso, Bv7_167780_puip, Bv8_198690_ehns, Bv_042721z8928, Bv2_031621z355, Bv_026940_wuyw, Bv_030481z3543, Bv4_094331z1212, Bv2_042980_ffgj, Bv_029151z3159, Bv7_164300_jgti, Bv6_152520_msnf, Bv6_135090_hdwo, Bv8_187711z2797, Bv3_070260_iznp,
Bv7_172500_jhax, Bv1_021810_gphx, Bv3_052500_gqnh, Bv8_185750_fpgf, Bv3_062330_szpa, Bv_004520_mpfn, Bv_017020_nmyg, Bv_023051z1848, Bv8_195840_uooi, Bv_023831z2023, Bv_042871z9030, Bv_008170_qogx, Bv4_087661z1121, Bv1_000320_hyix, Bv6_151650_xqiq, Bv4_073510_dwad, Bv_037281z5886, Bv_042941z9127, Bv8_196760_wheg, Bv1_005770_wski, Bv_021591z1554, Bv6_142880_sftg, Bv1_001050_eaih, Bv9_212210_mowd, Bv7_178690_yshc,
Bv7_167790_qaah, Bv_018491z964, Bv1_014130_eyjx, Bv9_225261z3355, Bv_041851z8191, Bv4_074000_aqmk, Bv4_083720_tjmj, Bv5_118890_tcyn, Bv8_189000_week, Bv2_043430_pweq, Bv8_186710_tfad, Bv5_118900_wfpq, Bv_003141z102, Bv7_169460_ujyx, Bv3_060071z771, Bv_017810_grgr, Bv4_072730_fagd, Bv8_195160_ahoy, Bv1_020780_damt, Bv_027810_ufxy, Bv5_099620_jqhw, Bv_000170_iywn, Bv7_168530_kkms, Bv6_137710_nyuw, Bv2_046080_szqj,
Bv_038081z6254, Bv6_150030_ttco, Bv7_172850_napa, Bv7_156530_eqip, Bv7_171300_coxw, Bv3_053070_qmxr, Bv7_163820_rrim, Bv2_033280_eidr, Bv1_009770_zfme, Bv_033810_joie, Bv_040291z7333, Bv5_111010_hjtt, Bv1_012680_jnor, Bv1_013240_jryh, Bv_004410_unah, Bv3_061850_gcfz, Bv1_009500_nhnk, Bv8_187520_ogho, Bv_019490_uhuc, Bv4_096621z1282, Bv4_089240_nask, Bv9_223190_cppa, Bv2_041341z570, Bv8_199340_zxjy, Bv4_092760_kxhf,
Bv9_209310_dsux, Bv2_044720_cgkg, Bv4_092300_canj, Bv6_155000_ntzn, Bv6_142541z1979, Bv7_160521z2299, Bv3_048790_zgkx, Bv_037000_uwqd, Bv2_039750_emzc, Bv_009620_cxmc, Bv5_107470_gjcm, Bv_008940_grar, Bv_012920_igyd, Bv1_014630_qaoe, Bv2_038140_gczg, Bv4_093701z1181, Bv_037401z5942, Bv4_091941z1153, Bv5_111760_ejfj, Bv9_210111z3225, Bv8_183610_cnzg, Bv7_176090_hqhg, Bv1_023110_zkrg, Bv6_130460_ppuo, Bv_004100_ujuf,
Bv9_213720_wywd, Bv7_180300_fqga, Bv4_094460_sqga, Bv6_145130_opxd, Bv2_037670_dqyh, Bv8_187670_auze, Bv7_174200_gsdp, Bv4_090890_sysn, Bv6_147520_hpum, Bv3_050940_quyi, Bv_005830_kqnt, Bv7_163830_oyxc, Bv8_185080_jgfo, Bv_007450_ojfj, Bv5_104710_fsqr, Bv8_197960_xmqm, Bv4_088490_wkks, Bv1_001590_adjx, Bv7_166440_ripd, Bv_034121z4677, Bv_005840_cfsq, Bv4_083190_muce, Bv4_072690_tsth, Bv3_054550_ndnd, Bv6_141030_tyck,
Bv5_108100_tpqz, Bv1_018770_zsda, Bv3_068000_epgt, Bv7_178351z2646, Bv_006360_wsxd, Bv5_113200_zmoe, Bv7_162200_mpgo, Bv_012470_frgz, Bv_023351z1918, Bv8_186851z2750, Bv8_187400_pdwk, Bv9_225720_ixny, Bv6_141430_uwts, Bv5_118910_qdpi, Bv_023141z1868, Bv5_122270_irin, Bv5_116710_hihu, Bv5_113560_jetz, Bv8_190490_cgqx, Bv6_142531z1978, Bv3_054940_jtwf, Bv4_094080_jnme, Bv9_220000_qpwi, Bv8_198510_ekky, Bv4_095690_giwn,
Bv2_032290_mcwz, Bv4_076130_kert, Bv6_142320_mfkc, Bv_037401z5952, Bv3_056630_pkeo, Bv3_067790_thek, Bv8_200980_ojda, Bv1_012991z140, Bv3_053170_ppah, Bv8_186350_ingd, Bv4_074350_cyuj, Bv6_137590_xfyu, Bv2_042310_qchu, Bv2_023600_mcpp, Bv5_100820_xcqf, Bv6_147710_nhwh, Bv6_156090_wcdo, Bv1_015190_coeh, Bv7_176690_tifh, Bv2_043970_zonf, Bv3_053570_sgio, Bv7_179470_ewyi, Bv_014880_qpfo, Bv2_033180_xjir, Bv_021001z1457,
Bv8_197680_cuiy, Bv1_007340_kufs, Bv3_070270_jnpe, Bv_000980_ejkk, Bv3_053890_phny, Bv2_026510_xhwm, Bv6_134150_dayw, Bv3_063070_gigt, Bv3_070000_pqrk, Bv5_111561z1536, Bv7_176670_pgpm, Bv2_025600_eucd, Bv2_034450_uskc, Bv_013860_sach, Bv6_153740_tcnp, Bv3_054220_xweg, Bv2_032270_itsz, Bv_034701z4840, Bv9_206770_raut, Bv_042371z8611, Bv_036020_todw, Bv9_209421z3199, Bv5_111210_pjep, Bv7_168770_skhg, Bv6_127820_ixrf,
Bv8_200330_kiai, Bv7_173820_jrwk, Bv1_003330_taqr, Bv8_194950_nkxm, Bv5_119580_dudn, Bv5_108710_fypt, Bv1_011981z96, Bv5_122840_ujmz, Bv_019880_uequ, Bv_038121z6267, Bv6_138861z1861, Bv6_133040_fejj, Bv2_023680_fnft, Bv2_024670_tofd, Bv7_163920_hqef, Bv6_129231z1801, Bv4_072760_jduk, Bv_001030_mynf, Bv6_131700_qcyi, Bv3_070280_hkfi, Bv1_010290_ewrm, Bv9_207030_msea, Bv4_083880_yuny, Bv5_098570_qese, Bv4_096570_mwyk,
Bv5_104400_fneg, Bv_029471z3280, Bv9_219800_trhy, Bv1_003241z7, Bv9_224810_ntcu, Bv_039761z7039, Bv1_000290_dnyg, Bv2_045841z607, Bv2_028600_rpac, Bv5_104560_hisd, Bv6_147530_ijpw, Bv7_160451z2297, Bv1_004730_qnjn, Bv_007320_hfch, Bv8_195270_nhxe, Bv4_087300_efce, Bv6_131310_dwhx, Bv7_179130_nwtn, Bv6_151680_drnm, Bv2_027440_nfqy, Bv3_049100_psio, Bv6_131570_rzdr, Bv6_147851z2166, Bv8_192310_rykj, Bv8_189150_usga,
Bv_024631z2148, Bv9_207161z3093, Bv8_190750_qukn, Bv9_223140_qfjy, Bv_011940_hhhh, Bv_026000_gojn, Bv6_139601z1874, Bv_018201z902, Bv4_089420_mdiu, Bv8_181560_oycm, Bv9_209391z3196, Bv3_052770_uuwk, Bv1_008860_ryjc, Bv2_039050_pejh
